Serine biosynthesis in Neoasaia chiangmaiensis NBRC 101099

Genome GCF_002005465.1 (Alphaproteobacteria); 4 of 4 orthologous groups present.

- SerA, Phosphoglycerate dehydrogenase (COG0111; EC 1.1.1.95): A0U93_RS03195 (WP_077806069.1, 417 aa), A0U93_RS05815 (WP_077806511.1, 314 aa)
- SerC, Phosphoserine aminotransferase (COG1932; EC 2.6.1.52): A0U93_RS05705 (WP_077806492.1, 390 aa)
- SerB, Phosphoserine phosphatase (COG0560; EC 3.1.3.3): A0U93_RS13540 (WP_077807794.1, 296 aa)
- GlyA, Glycine/serine hydroxymethyltransferase (COG0112; EC 2.1.2.1): A0U93_RS04585 (WP_077808333.1, 435 aa)
